Glycolysis/gluconeogenesis in Coprococcus comes ERR1022427
Subsystem of AGORA2 Coprococcus comes ERR1022427, a genome-scale metabolic model of Coprococcus comes ERR1022427, version 2.01. It holds 27 reactions and 31 genes.

1. alcohol dehydrogenase (ethanol) (ALCD2x), EC 1.1.1.1, 1.1.1.71
   Ethanol + NAD+ <=> Acetaldehyde + H+ + NADH  (cytosol)
   Genes: ERR1022427.contigs.RAST.CDS.841 or ERR1022427.contigs.RAST.CDS.1178

2. Aldehyde Dehydrogenase (Acetaldehyde, NAD) (ALDD2x), EC 1.2.1.3, 1.2.1.5
   Acetaldehyde + H2O + NAD+ => Acetate + 2 H+ + NADH  (cytosol)
   Genes: ERR1022427.contigs.RAST.CDS.2799

3. Acetyl Coenzyme A Synthetase (ACS), EC 6.2.1.1
   Acetate + ATP + CoA => Acetyl-CoA + AMP + Diphosphate  (cytosol)

4. Enolase (ENO), EC 4.2.1.11
   D-Glycerate 2-phosphate <=> H2O + Phosphoenolpyruvate  (cytosol)
   Genes: ERR1022427.contigs.RAST.CDS.1741

5. Pyruvate Kinase (PYK), EC 2.7.1.40
   ADP + H+ + Phosphoenolpyruvate => ATP + Pyruvate  (cytosol)
   Genes: ERR1022427.contigs.RAST.CDS.2334

6. L-Lactate Dehydrogenase (LDH_L), EC 1.1.1.27
   L-lactate + NAD+ <=> H+ + NADH + Pyruvate  (cytosol)
   Genes: ERR1022427.contigs.RAST.CDS.741 or ERR1022427.contigs.RAST.CDS.980

7. Pyruvate,phosphate dikinase. (PPDK), EC 2.7.9.1
   ATP + phosphate + Pyruvate => AMP + H+ + Phosphoenolpyruvate + Diphosphate  (cytosol)
   Genes: ERR1022427.contigs.RAST.CDS.3300

8. fructose-1-phosphate kinase (FRUK), EC 2.7.1.56
   ATP + D-Fructose 1-phosphate => ADP + D-Fructose 1,6-bisphosphate + H+  (cytosol)
   Genes: unknown gene and ERR1022427.contigs.RAST.CDS.202

9. Fructose-Bisphosphate Aldolase (FBA), EC 4.1.2.13
   D-Fructose 1,6-bisphosphate <=> Dihydroxyacetone phosphate + Glyceraldehyde 3-phosphate  (cytosol)
   Genes: ERR1022427.contigs.RAST.CDS.196 or ERR1022427.contigs.RAST.CDS.523

10. Triose-Phosphate Isomerase (TPI), EC 5.3.1.1
   Dihydroxyacetone phosphate <=> Glyceraldehyde 3-phosphate  (cytosol)
   Genes: ERR1022427.contigs.RAST.CDS.2340

11. Glyceraldehyde-3-Phosphate Dehydrogenase (GAPD), EC 1.2.1.12, 1.2.1.59
   Glyceraldehyde 3-phosphate + NAD+ + phosphate <=> 3-Phospho-D-glyceroyl phosphate + H+ + NADH  (cytosol)
   Genes: ERR1022427.contigs.RAST.CDS.2342

12. Phosphoglycerate Kinase (PGK), EC 2.7.2.3
   3-Phospho-D-glycerate + ATP <=> 3-Phospho-D-glyceroyl phosphate + ADP  (cytosol)
   Genes: ERR1022427.contigs.RAST.CDS.2341

13. Fructose-Bisphosphatase (FBP), EC 3.1.3.11
   D-Fructose 1,6-bisphosphate + H2O => D-Fructose 6-phosphate + phosphate  (cytosol)
   Genes: ERR1022427.contigs.RAST.CDS.3191 or ERR1022427.contigs.RAST.CDS.606 or ERR1022427.contigs.RAST.CDS.3190

14. beta-D-Glucose 6-phosphate ketol-isomerase (G6PI3), EC 5.3.1.9
   beta-D-glucose 6-phosphate <=> D-Fructose 6-phosphate  (cytosol)
   Genes: ERR1022427.contigs.RAST.CDS.755

15. Phosphofructokinase (PFK), EC 2.7.1.11
   ATP + D-Fructose 6-phosphate => ADP + D-Fructose 1,6-bisphosphate + H+  (cytosol)
   Genes: ERR1022427.contigs.RAST.CDS.600 or ERR1022427.contigs.RAST.CDS.3396 or ERR1022427.contigs.RAST.CDS.987

16. Glucose-6-Phosphate Isomerase (PGI), EC 5.3.1.9
   D-Glucose 6-phosphate <=> D-Fructose 6-phosphate  (cytosol)
   Genes: ERR1022427.contigs.RAST.CDS.755

17. aldose 1-epimerase (glucose), reversible (GALM1r), EC 5.1.3.3
   beta D-glucose <=> D-glucose  (cytosol)
   Genes: ERR1022427.contigs.RAST.CDS.330

18. Hexokinase (D-Glucose:ATP) (HEX1), EC 2.7.1.1, 2.7.1.2
   ATP + D-glucose => ADP + D-Glucose 6-phosphate + H+  (cytosol)
   Genes: ERR1022427.contigs.RAST.CDS.3210

19. alpha-D-Glucose 6-phosphate ketol-isomerase (G6PI), EC 5.3.1.9
   D-Glucose 6-phosphate <=> beta-D-glucose 6-phosphate  (cytosol)
   Genes: ERR1022427.contigs.RAST.CDS.755

20. phosphoglucomutase (PGMT2), EC 5.4.2.2
   beta D-Glucose 1-phosphate <=> beta-D-glucose 6-phosphate  (cytosol)
   Genes: ERR1022427.contigs.RAST.CDS.2710

21. Phosphoglucomutase (PGMT), EC 5.4.2.2, 5.4.2.5, 5.4.2.8
   D-Glucose 1-phosphate <=> D-Glucose 6-phosphate  (cytosol)

22. glucose-1-phosphate adenylyltransferase (GLGC), EC 2.7.7.27
   ATP + D-Glucose 1-phosphate + H+ => ADP alpha-D-glucoside(2-) + Diphosphate  (cytosol)
   Genes: (ERR1022427.contigs.RAST.CDS.324 or ERR1022427.contigs.RAST.CDS.3421 or ERR1022427.contigs.RAST.CDS.3422 or ERR1022427.contigs.RAST.CDS.323) and unknown gene

23. ATPD-glucose 6-phosphotransferase (HEXb), EC 2.7.1.1
   ATP + beta D-glucose => ADP + beta-D-glucose 6-phosphate + H+  (cytosol)
   Genes: ERR1022427.contigs.RAST.CDS.3210

24. pyruvate dehydrogenase (dihydrolipoamide dehydrogenase) (PDHc), EC 1.8.1.4
   dihydrolipoamide + NAD+ => H+ + lipoamide + NADH  (cytosol)
   Genes: ERR1022427.contigs.RAST.CDS.3307

25. Phosphofructokinase (PFK_2), EC 2.7.1.11
   ATP + D-Tagatose 6-phosphate => ADP + H+ + D-Tagatose 1,6-biphosphate  (cytosol)
   Genes: (ERR1022427.contigs.RAST.CDS.202 and unknown gene) or (ERR1022427.contigs.RAST.CDS.987 or ERR1022427.contigs.RAST.CDS.3396 or ERR1022427.contigs.RAST.CDS.600)

26. Phosphoglycerate Mutase (PGM), EC 5.4.2.1, 5.4.2.11, 5.4.2.12
   D-Glycerate 2-phosphate <=> 3-Phospho-D-glycerate  (cytosol)
   Genes: ERR1022427.contigs.RAST.CDS.806 or ERR1022427.contigs.RAST.CDS.2339

27. D-Glyceraldehyde:NAD+ Oxidoreductase Ec:1.2.1.3 (r0392)
   D-Glyceraldehyde + H2O + NAD+ <=> D-glycerate + 2 H+ + NADH  (cytosol)
   Genes: ERR1022427.contigs.RAST.CDS.2799